A KEGG organism pathway
Organism: Alicyclobacillus mengziensis (Prokaryotes > Bacteria > Bacilli > Alicyclobacillus)
Derived from the reference map by orthology, which does not show that the pathway is active here.

Reactions
5-Fluoromuconolactone => 2-Maleylacetate. 5-Fluoromuconolactone + H2O <=> 2-Maleylacetate + Hydrofluoric acid (R08120, EC 3.1.1.45). Catalysed by carboxymethylenebutenolidase: JZ786_03695.
4-Fluoromuconolactone => 2-Maleylacetate. 4-Fluoromuconolactone + H2O <=> 2-Maleylacetate + Hydrofluoric acid (R08121, EC 3.1.1.45). Catalysed by carboxymethylenebutenolidase: JZ786_03695.

This pathway is Fluorobenzoate degradation - Alicyclobacillus mengziensis.
KEGG pathway afx00364
Class: Metabolism > Xenobiotics biodegradation and metabolism
